GMP biosynthesis in Galbibacter marinus

Class: Purine metabolism. Proteins placed by automatic annotation (unreviewed entries).

Sub-pathway: GMP from XMP (L-Gln route)
Step 1 of 1: GMP synthase (glutamine-hydrolyzing) (EC 6.3.5.2). Genes: guaA (I215_07691, K2Q3C8)
  XMP + L-glutamine + ATP + H2O = GMP + L-glutamate + AMP + diphosphate + 2 H(+) [RHEA:11680]
